Carbohydrate metabolism > starch metabolism > degradation > hydrolysis and phosphorolysis > starch-debranching activities > isoamylase (ISA3)
Miscanthus sinensis, MapMan bin assignment (PLAZA 5.0)

Identifier: 3.2.3.3.2.1
Parent bin: Carbohydrate metabolism > starch metabolism > degradation > hydrolysis and phosphorolysis > starch-debranching activities

Genes assigned to this bin (2):
- Misin04G215400
- Misin03G195400
